A KEGG organism pathway
Organism: Ornithinimicrobium faecis (Prokaryotes > Bacteria > Actinomycetota > Ornithinimicrobium)
Projected from a reference pathway through KEGG orthologs, so not all of it need apply to this organism.

Reaction sequence 1:
(1) UDP-N-acetyl-alpha-D-glucosamine <=> UDP-N-acetyl-D-mannosamine (R00420, EC 5.1.3.14). Catalysed by UDP-N-acetylglucosamine 2-epimerase (non-hydrolysing): wecB (NF556_09375), wecB (NF556_19755).
(2) UDP-N-acetyl-D-mannosamine => UDP-N-acetyl-D-mannosaminouronate. UDP-N-acetyl-D-mannosamine + 2 NAD+ + H2O <=> UDP-N-acetyl-D-mannosaminouronate + 2 NADH + 2 H+ (R03317, EC 1.1.1.336). Catalysed by UDP-N-acetyl-D-mannosaminuronic acid dehydrogenase: wecC (NF556_19770), wecC (NF556_19800).

Further reactions:
UDP-glucose => UDP-glucuronate. UDP-glucose + H2O + 2 NAD+ <=> UDP-glucuronate + 2 NADH + 2 H+ (R00286, EC 1.1.1.22). Catalysed by UDPglucose 6-dehydrogenase: NF556_20280, NF556_21080.
UDP-N-acetyl-alpha-D-glucosamine => UDP-N-acetyl-2-amino-2-deoxy-D-glucuronate. UDP-N-acetyl-alpha-D-glucosamine + 2 NAD+ + H2O <=> UDP-N-acetyl-2-amino-2-deoxy-D-glucuronate + 2 NADH + 2 H+ (R00421, EC 1.1.1.136). Catalysed by UDP-N-acetyl-D-glucosamine dehydrogenase: NF556_21100.
UDP-2-acetamido-3-amino-2,3-dideoxy-alpha-D-glucuronate => UDP-2,3-diacetamido-2,3-dideoxy-alpha-D-glucuronate. Acetyl-CoA + UDP-2-acetamido-3-amino-2,3-dideoxy-alpha-D-glucuronate <=> CoA + UDP-2,3-diacetamido-2,3-dideoxy-alpha-D-glucuronate (R10100, EC 2.3.1.201). Catalysed by UDP-2-acetamido-3-amino-2,3-dideoxy-glucuronate N-acetyltransferase: NF556_09300.
D-Mannose 1-phosphate <=> GDP-mannose. GTP + D-Mannose 1-phosphate <=> Diphosphate + GDP-mannose (R00885, EC 2.7.7.13). Catalysed by mannose-1-phosphate guanylyltransferase: NF556_14265; mannose-1-phosphate guanylyltransferase / mannose-6-phosphate isomerase: NF556_03430.
D-Glucose 1-phosphate <=> UDP-glucose. UTP + D-Glucose 1-phosphate <=> Diphosphate + UDP-glucose (R00289, EC 2.7.7.9). Catalysed by UTP--glucose-1-phosphate uridylyltransferase: galU (NF556_18215).
N-Acetyl-alpha-D-glucosamine 1-phosphate => UDP-N-acetyl-alpha-D-glucosamine. UTP + N-Acetyl-alpha-D-glucosamine 1-phosphate <=> Diphosphate + UDP-N-acetyl-alpha-D-glucosamine (R00416, EC 2.7.7.23). Catalysed by bifunctional UDP-N-acetylglucosamine pyrophosphorylase / glucosamine-1-phosphate N-acetyltransferase: glmU (NF556_17960).

This pathway is O-Antigen nucleotide sugar biosynthesis - Ornithinimicrobium faecis.
KEGG pathway ofa00541
Class: Metabolism > Glycan biosynthesis and metabolism

Modules complete in this genome:
UDP-ManNAcA biosynthesis, UDP-GlcNAc => UDP-ManNAcA (M01014)
